Organism: Frankliniella occidentalis. Proteins placed by automatic annotation (unreviewed entries).

Member: UTP--glucose-1-phosphate uridylyltransferase (EC 2.7.7.9). Genes: LOC113207182 (A0A6J1SDY8)
  alpha-D-glucose 1-phosphate + UTP + H(+) = UDP-alpha-D-glucose + diphosphate [RHEA:19889]

Pathway: glycogen biosynthesis (glycan biosynthesis) in Frankliniella occidentalis.
